# Protein export - Paenalkalicoccus suaedae
KEGG pathway psua03060
Organism: Paenalkalicoccus suaedae (Prokaryotes > Bacteria > Bacilli > Paenalkalicoccus)
The steps and any description are KEGG's general ones. This genome's genes are matched to them by orthology.
Class: Genetic Information Processing > Folding, sorting and degradation

The protein export is the active transport of proteins from the cytoplasm to the exterior of the cell, or to the periplasmic compartment in Gram-negative bacteria. The sec dependent pathway is the general protein export system that transports newly synthesized proteins into or across the cell membrane. The translocation channel is formed from a conserved trimeric membrane protein complex, called the Sec61/SecY complex. The twin-arginine translocation (Tat) pathway is another protein transport system that transports folded proteins in bacteria, archaea, and chloroplasts. Many Tat systems comprise three functionally different membrane proteins, TatA, TatB, and TatC, but TatA and TatE seem to have overlapping functions, with TatA having by far the more important role.

## Genes
* secY (FLK61_01250): preprotein translocase subunit SecY [K03076]
* secY (FLK61_36905): preprotein translocase subunit SecY [K03076]
* secE (FLK61_23065): preprotein translocase subunit SecE [K03073]
* secG (FLK61_36990): preprotein translocase subunit SecG [K03075]
* secD (FLK61_29010): protein translocase subunit SecD [K12257]
* yajC (FLK61_28975): preprotein translocase subunit YajC [K03210]
* yidC (FLK61_40555): membrane protein insertase YidC [K03217]
* yidC (FLK61_41775): YidC family membrane integrase SpoIIIJ [K03217]
* secA (FLK61_37250): preprotein translocase subunit SecA [K03070; EC 7.4.2.8]
* secA2 (FLK61_37805): accessory Sec system translocase SecA2 [K03070; EC 7.4.2.8]
* ffh (FLK61_32705): signal recognition particle protein [K03106; EC 3.6.5.4]
* ffs (FLK61_22645): signal recognition particle sRNA large type [K01983]
* ftsY (FLK61_32715): signal recognition particle-docking protein FtsY [K03110]
* arsA (FLK61_27510): arsenical pump-driving ATPase [K01551; EC 7.3.2.7, 7.3.-.-]
* tatA (FLK61_31055): twin-arginine translocase TatA/TatE family subunit [K03116]
* tatC (FLK61_31060): twin-arginine translocase subunit TatC [K03118]
* lepB (FLK61_23805): signal peptidase I [K03100; EC 3.4.21.89]
* lepB (FLK61_28295): signal peptidase I [K03100; EC 3.4.21.89]
* lepB (FLK61_32670): signal peptidase I [K03100; EC 3.4.21.89]
* lepB (FLK61_00410): signal peptidase I [K03100; EC 3.4.21.89]
* lspA (FLK61_32965): signal peptidase II [K03101; EC 3.4.23.36]
* FLK61_29665: signal peptidase I [K13280; EC 3.4.21.89]
* FLK61_29685: signal peptidase I [K13280; EC 3.4.21.89]
* FLK61_38125: signal peptidase I [K13280; EC 3.4.21.89]
